Organism: Homo sapiens
Evidence: text mining, prediction, high-throughput screens or automatic expansion of pathway diagrams; not curated as such by hand

Text-mined or predicted regulation:
1. RARA (Retinoic acid receptor alpha) induces transcription of [this gene product] [ExTRI; PMID 24038216]
2. SP1 (Transcription factor Sp1) induces transcription of [this gene product] [ExTRI, TFactS, DoRothEA confidence D; PMID 18521079]
3. TCF7L2 (Transcription factor 7-like 2) represses transcription of [this gene product] [TFactS, DoRothEA confidence D; PMID 18957423]
4. Transcription factors without a cited paper, each regulates transcription of [this gene product]: ADNP, ATF3, ATF7, CDX2, CREB3, EBF1, FLI1, IKZF1, MAFG, MYOD1, NFYB, NR2F2, NR2F6, PBX2, RBPJ, TERF1, TFAP2A, VDR, ZNF589, ZNF750, ZNF766 [ReMap, DoRothEA confidence D]; CTCF [HOCOMOCO, JASPAR, PAZAR, DoRothEA confidence C]; E2F4, EPAS1, ESR1, ETS1, FOS, FOXA1, GATA2, GATA3, HNF4A, PRDM14, STAT1, TAL1 [PAZAR, DoRothEA confidence D]; TFAP2C [JASPAR, PAZAR, ReMap, DoRothEA confidence B]
5. Phosphorylation at Ser299 by PRKG1 [RLIMS-P; PMID 22580283]; AURKB [PhosphoNetworks]

Target: DAPK2
Identifier: Q9UIK4
Protein name: Death-associated protein kinase 2